Urea cycle in Agrocybe pediades

Class: Nitrogen metabolism. Proteins placed by automatic annotation (unreviewed entries).

Sub-pathway: L-ornithine and urea from L-arginine
Step 1 of 1: arginase (EC 3.5.3.1). Genes: D9613_003196 (A0A8H4VLI7)
  L-arginine + H2O = urea + L-ornithine [RHEA:20569]
